Photobacterium_phosphoreum_S48_bc43_testmultiplegenomes (TheMEMOLab/SalmonMicrobialGenomeAtlas_SMGA): Glycerophospholipid metabolism (part 2 of 2)
Organism: Photobacterium phosphoreum
153 reactions and 37 genes.

- CDP-1,2-diisopentadecanoylglycerol (13-methyl-tetradecanoyl, iso-C15) + Glycerol 3-phosphate -> CMP + H+ + Phosphatidylglycerophosphate (13-methyltetradecanoyl, iso-C15) in the cytosol. isopentadecanoyl-CDPdiacylglycerolsn-glycerol-3-phosphate 3-phosphatidyltransferase, encoded by Photobacterium_phosphoreum_S48_bc43__testmultiplegenomes.RAST.CDS.2213.
- H2O + Phosphatidylglycerophosphate (13-methyltetradecanoyl, iso-C15) -> Phosphatidylglycerol (13-methyltetradecanoyl, iso-C15) + phosphate in the cytosol. isopentadecanoyl-Phosphatidylglycerophosphate phosphohydrolase, encoded by (Photobacterium_phosphoreum_S48_bc43__testmultiplegenomes.RAST.CDS.914 or Photobacterium_phosphoreum_S48_bc43__testmultiplegenomes.RAST.CDS.915) or Photobacterium_phosphoreum_S48_bc43__testmultiplegenomes.RAST.CDS.1798.
- CDP-1,2-diisohexadecanoylglycerol (14-methyl-pentadecanoyl, iso-C16) + Glycerol 3-phosphate -> CMP + H+ + Phosphatidylglycerophosphate (14-methylpentadecanoyl, iso-C16) in the cytosol. isohexadecanoyl-CDPdiacylglycerolsn-glycerol-3-phosphate 3-phosphatidyltransferase, encoded by Photobacterium_phosphoreum_S48_bc43__testmultiplegenomes.RAST.CDS.2213.
- H2O + Phosphatidylglycerophosphate (14-methylpentadecanoyl, iso-C16) -> Phosphatidylglycerol (14-methylpentadecanoyl, iso-C16) + phosphate in the cytosol. isohexadecanoyl-Phosphatidylglycerophosphate phosphohydrolase, encoded by (Photobacterium_phosphoreum_S48_bc43__testmultiplegenomes.RAST.CDS.915 or Photobacterium_phosphoreum_S48_bc43__testmultiplegenomes.RAST.CDS.914) or Photobacterium_phosphoreum_S48_bc43__testmultiplegenomes.RAST.CDS.1798.
- CDP-1,2-diisoheptadecanoylglycerol (15-methyl-hexadecanoyl, iso-C17) + Glycerol 3-phosphate -> CMP + H+ + Phosphatidylglycerophosphate (15-methyl-hexadecanoyl, iso-C17) in the cytosol. isoheptadecanoyl-CDPdiacylglycerolsn-glycerol-3-phosphate 3-phosphatidyltransferase, encoded by Photobacterium_phosphoreum_S48_bc43__testmultiplegenomes.RAST.CDS.2213.
- H2O + Phosphatidylglycerophosphate (15-methyl-hexadecanoyl, iso-C17) -> Phosphatidylglycerol (15-methyl-hexadecanoyl, iso-C17) + phosphate in the cytosol. isoheptadecanoyl-Phosphatidylglycerophosphate phosphohydrolase, encoded by (Photobacterium_phosphoreum_S48_bc43__testmultiplegenomes.RAST.CDS.914 or Photobacterium_phosphoreum_S48_bc43__testmultiplegenomes.RAST.CDS.915) or Photobacterium_phosphoreum_S48_bc43__testmultiplegenomes.RAST.CDS.1798.
- 1-octadecanoyl-sn-glycerol 3-phosphate + H2O -> Glycerol 3-phosphate + H+ + octadecanoate (n-C18:0) in the cytosol. Lysophospholipase L1 (2-acylglycerophosphotidate, n-C18:0), encoded by Photobacterium_phosphoreum_S48_bc43__testmultiplegenomes.RAST.CDS.58 or Photobacterium_phosphoreum_S48_bc43__testmultiplegenomes.RAST.CDS.3827 or Photobacterium_phosphoreum_S48_bc43__testmultiplegenomes.RAST.CDS.3828.
- CDP-1,2-dioctadecanoylglycerol + L-serine -> CMP + H+ + phosphatidylserine (dioctadecanoyl, n-C18:0) in the cytosol. Phosphatidylserine syntase (n-C18:0) (EC 2.7.8.8), encoded by Photobacterium_phosphoreum_S48_bc43__testmultiplegenomes.RAST.CDS.341 or Photobacterium_phosphoreum_S48_bc43__testmultiplegenomes.RAST.CDS.340.
- H+ + phosphatidylserine (dioctadecanoyl, n-C18:0) -> CO2 + phosphatidylethanolamine (dioctadecanoyl, n-C18:0) in the cytosol. Phosphatidylserine decarboxylase (n-C18:0) (EC 4.1.1.65), encoded by Photobacterium_phosphoreum_S48_bc43__testmultiplegenomes.RAST.CDS.1988 or Photobacterium_phosphoreum_S48_bc43__testmultiplegenomes.RAST.CDS.1697 or Photobacterium_phosphoreum_S48_bc43__testmultiplegenomes.RAST.CDS.416.
- 1,2-Diacyl-sn-glycerol (dioctadec-11-enoyl, n-C18:1) + ATP -> ADP + H+ + 1,2-dioctadec-11-enoyl-sn-glycerol 3-phosphate in the cytosol. diacylglycerol kinase (n-C18:1), encoded by Photobacterium_phosphoreum_S48_bc43__testmultiplegenomes.RAST.CDS.3425.
- sn-Glycero-3-phosphocholine + H2O -> Choline + Glycerol 3-phosphate + H+ in the cytosol. Glycerophosphodiester Phosphodiesterase (Glycerophosphocholine) (EC 3.1.4.2, 3.1.4.46), encoded by Photobacterium_phosphoreum_S48_bc43__testmultiplegenomes.RAST.CDS.4553.
- Glycerophosphoserine + H2O -> Glycerol 3-phosphate + H+ + L-serine in the cytosol. Glycerophosphodiester phosphodiesterase (Glycerophosphoserine) (EC 3.1.4.46), encoded by Photobacterium_phosphoreum_S48_bc43__testmultiplegenomes.RAST.CDS.4553.
- CDP-1,2-dianteisopentadecanoylglycerol (12-methyl-tetradecanoyl, anteiso-C15) + L-serine -> CMP + H+ + Phosphatidylserine (12-methyl-tetradecanoyl, anteiso-C15) in the cytosol. anteisopentadecanoyl-CDPdiacylglycerol-serine O-phosphatidyltransferase, encoded by Photobacterium_phosphoreum_S48_bc43__testmultiplegenomes.RAST.CDS.340 or Photobacterium_phosphoreum_S48_bc43__testmultiplegenomes.RAST.CDS.341.
- H+ + Phosphatidylserine (12-methyl-tetradecanoyl, anteiso-C15) -> CO2 + Phosphatidylethanolamine (12-methyl-tetradecanoyl, anteiso-C15) in the cytosol. anteisopentadecanoyl-phosphatidylserine decarboxylase, encoded by Photobacterium_phosphoreum_S48_bc43__testmultiplegenomes.RAST.CDS.1697 or Photobacterium_phosphoreum_S48_bc43__testmultiplegenomes.RAST.CDS.416 or Photobacterium_phosphoreum_S48_bc43__testmultiplegenomes.RAST.CDS.1988.
- CDP-1,2-dianteisoheptadecanoylglycerol (14-methyl-hexadecanoyl, anteiso-C17) + L-serine -> CMP + H+ + Phosphatidylserine (14-methyl-hexadecanoyl, anteiso-C17) in the cytosol. anteisoheptadecanoyl-CDPdiacylglycerol-serine O-phosphatidyltransferase, encoded by Photobacterium_phosphoreum_S48_bc43__testmultiplegenomes.RAST.CDS.341 or Photobacterium_phosphoreum_S48_bc43__testmultiplegenomes.RAST.CDS.340.
- H+ + Phosphatidylserine (14-methyl-hexadecanoyl, anteiso-C17) -> CO2 + Phosphatidylethanolamine (14-methyl-hexadecanoyl, anteiso-C17) in the cytosol. anteisoheptadecanoyl-phosphatidylserine decarboxylase, encoded by Photobacterium_phosphoreum_S48_bc43__testmultiplegenomes.RAST.CDS.416 or Photobacterium_phosphoreum_S48_bc43__testmultiplegenomes.RAST.CDS.1697 or Photobacterium_phosphoreum_S48_bc43__testmultiplegenomes.RAST.CDS.1988.
- CDP-1,2-diisotetradecanoylglycerol (12-methyl-tridecanoyl, iso-C14) + L-serine -> CMP + H+ + Phosphatidylserine (12-methyl-tridecanoyl, iso-C14) in the cytosol. isotetradecanoyl-CDPdiacylglycerol-serine O-phosphatidyltransferase, encoded by Photobacterium_phosphoreum_S48_bc43__testmultiplegenomes.RAST.CDS.341 or Photobacterium_phosphoreum_S48_bc43__testmultiplegenomes.RAST.CDS.340.
- H+ + Phosphatidylserine (12-methyl-tridecanoyl, iso-C14) -> CO2 + Phosphatidylethanolamine (12-methyl-tridecanoyl, iso-C14) in the cytosol. isotetradecanoyl-phosphatidylserine decarboxylase, encoded by Photobacterium_phosphoreum_S48_bc43__testmultiplegenomes.RAST.CDS.1988 or Photobacterium_phosphoreum_S48_bc43__testmultiplegenomes.RAST.CDS.416 or Photobacterium_phosphoreum_S48_bc43__testmultiplegenomes.RAST.CDS.1697.
- CDP-1,2-diisopentadecanoylglycerol (13-methyl-tetradecanoyl, iso-C15) + L-serine -> CMP + H+ + Phosphatidylserine (13-methyl-tetradecanoyl, iso-C15) in the cytosol. isopentadecanoyl-CDPdiacylglycerol-serine O-phosphatidyltransferase, encoded by Photobacterium_phosphoreum_S48_bc43__testmultiplegenomes.RAST.CDS.341 or Photobacterium_phosphoreum_S48_bc43__testmultiplegenomes.RAST.CDS.340.
- H+ + Phosphatidylserine (13-methyl-tetradecanoyl, iso-C15) -> CO2 + Phosphatidylethanolamine (13-methyl-tetradecanoyl, iso-C15) in the cytosol. isopentadecanoyl-phosphatidylserine decarboxylase, encoded by Photobacterium_phosphoreum_S48_bc43__testmultiplegenomes.RAST.CDS.1988 or Photobacterium_phosphoreum_S48_bc43__testmultiplegenomes.RAST.CDS.1697 or Photobacterium_phosphoreum_S48_bc43__testmultiplegenomes.RAST.CDS.416.
- CDP-1,2-diisohexadecanoylglycerol (14-methyl-pentadecanoyl, iso-C16) + L-serine -> CMP + H+ + Phosphatidylserine (14-methyl-pentadecanoyl, iso-C16) in the cytosol. isohexadecanoyl-CDPdiacylglycerol-serine O-phosphatidyltransferase, encoded by Photobacterium_phosphoreum_S48_bc43__testmultiplegenomes.RAST.CDS.340 or Photobacterium_phosphoreum_S48_bc43__testmultiplegenomes.RAST.CDS.341.
- H+ + Phosphatidylserine (14-methyl-pentadecanoyl, iso-C16) -> CO2 + Phosphatidylethanolamine (14-methyl-pentadecanoyl, iso-C16) in the cytosol. isohexadecanoyl-phosphatidylserine decarboxylase, encoded by Photobacterium_phosphoreum_S48_bc43__testmultiplegenomes.RAST.CDS.1697 or Photobacterium_phosphoreum_S48_bc43__testmultiplegenomes.RAST.CDS.416 or Photobacterium_phosphoreum_S48_bc43__testmultiplegenomes.RAST.CDS.1988.
- CDP-1,2-diisoheptadecanoylglycerol (15-methyl-hexadecanoyl, iso-C17) + L-serine -> CMP + H+ + Phosphatidylserine (15-methyl-hexadecanoyl, iso-C17) in the cytosol. isoheptadecanoyl-CDPdiacylglycerol-serine O-phosphatidyltransferase, encoded by Photobacterium_phosphoreum_S48_bc43__testmultiplegenomes.RAST.CDS.341 or Photobacterium_phosphoreum_S48_bc43__testmultiplegenomes.RAST.CDS.340.
- H+ + Phosphatidylserine (15-methyl-hexadecanoyl, iso-C17) -> CO2 + Phosphatidylethanolamine (15-methyl-hexadecanoyl, iso-C17) in the cytosol. isoheptadecanoyl-phosphatidylserine decarboxylase, encoded by Photobacterium_phosphoreum_S48_bc43__testmultiplegenomes.RAST.CDS.1697 or Photobacterium_phosphoreum_S48_bc43__testmultiplegenomes.RAST.CDS.416 or Photobacterium_phosphoreum_S48_bc43__testmultiplegenomes.RAST.CDS.1988.
- 1,2-Dianteisoheptadecanoyl-sn-glycerol + ATP -> ADP + H+ + 1,2-dianteisoheptadecanoyl-sn-glycerol 3-phosphate (14-methyl-hexadecanoyl, anteiso-C17) in the cytosol. anteisoheptadecanoyl-Diacylglycerol kinase, encoded by Photobacterium_phosphoreum_S48_bc43__testmultiplegenomes.RAST.CDS.3425.
- CTP + H+ + 1,2-dianteisoheptadecanoyl-sn-glycerol 3-phosphate (14-methyl-hexadecanoyl, anteiso-C17) -> CDP-1,2-dianteisoheptadecanoylglycerol (14-methyl-hexadecanoyl, anteiso-C17) + Diphosphate in the cytosol. anteisoheptadecanoyl-phosphatidate cytidylyltransferase, encoded by Photobacterium_phosphoreum_S48_bc43__testmultiplegenomes.RAST.CDS.2895 or Photobacterium_phosphoreum_S48_bc43__testmultiplegenomes.RAST.CDS.2894.
- 1,2-Dianteisopentadecanoyl-sn-glycerol + ATP -> ADP + H+ + 1,2-dianteisopentadecanoyl-sn-glycerol 3-phosphate (12-methyl-tetradecanoyl, anteiso-C15) in the cytosol. anteisopentadecanoyl-Diacylglycerol kinase, encoded by Photobacterium_phosphoreum_S48_bc43__testmultiplegenomes.RAST.CDS.3425.
- CTP + H+ + 1,2-dianteisopentadecanoyl-sn-glycerol 3-phosphate (12-methyl-tetradecanoyl, anteiso-C15) -> CDP-1,2-dianteisopentadecanoylglycerol (12-methyl-tetradecanoyl, anteiso-C15) + Diphosphate in the cytosol. anteisopentadecanoyl-phosphatidate cytidylyltransferase, encoded by Photobacterium_phosphoreum_S48_bc43__testmultiplegenomes.RAST.CDS.2895 or Photobacterium_phosphoreum_S48_bc43__testmultiplegenomes.RAST.CDS.2894.
- 1,2-Diisoheptadecanoyl-sn-glycerol + ATP -> ADP + H+ + 1,2-diisoheptadecanoyl-sn-glycerol 3-phosphate (15-methyl-hexadecanoyl, iso-C17) in the cytosol. isoheptadecanoyl-Diacylglycerol kinase, encoded by Photobacterium_phosphoreum_S48_bc43__testmultiplegenomes.RAST.CDS.3425.
- CTP + H+ + 1,2-diisoheptadecanoyl-sn-glycerol 3-phosphate (15-methyl-hexadecanoyl, iso-C17) -> CDP-1,2-diisoheptadecanoylglycerol (15-methyl-hexadecanoyl, iso-C17) + Diphosphate in the cytosol. isoheptadecanoyl-phosphatidate cytidylyltransferase, encoded by Photobacterium_phosphoreum_S48_bc43__testmultiplegenomes.RAST.CDS.2895 or Photobacterium_phosphoreum_S48_bc43__testmultiplegenomes.RAST.CDS.2894.
- 1,2-Diisohexadecanoyl-sn-glycerol + ATP -> ADP + H+ + 1,2-diisohexadecanoyl-sn-glycerol 3-phosphate (14-methyl-pentadecanoyl, iso-C16) in the cytosol. isohexadecanoyl-Diacylglycerol kinase, encoded by Photobacterium_phosphoreum_S48_bc43__testmultiplegenomes.RAST.CDS.3425.
- CTP + H+ + 1,2-diisohexadecanoyl-sn-glycerol 3-phosphate (14-methyl-pentadecanoyl, iso-C16) -> CDP-1,2-diisohexadecanoylglycerol (14-methyl-pentadecanoyl, iso-C16) + Diphosphate in the cytosol. isohexadecanoyl-phosphatidate cytidylyltransferase, encoded by Photobacterium_phosphoreum_S48_bc43__testmultiplegenomes.RAST.CDS.2895 or Photobacterium_phosphoreum_S48_bc43__testmultiplegenomes.RAST.CDS.2894.
- 1,2-Diisopentadecanoyl-sn-glycerol + ATP -> ADP + H+ + 1,2-diisopentadecanoyl-sn-glycerol 3-phosphate (13-methyl-tetradecanoyl, iso-C15) in the cytosol. isopentadecanoyl-Diacylglycerol kinase, encoded by Photobacterium_phosphoreum_S48_bc43__testmultiplegenomes.RAST.CDS.3425.
- CTP + H+ + 1,2-diisopentadecanoyl-sn-glycerol 3-phosphate (13-methyl-tetradecanoyl, iso-C15) -> CDP-1,2-diisopentadecanoylglycerol (13-methyl-tetradecanoyl, iso-C15) + Diphosphate in the cytosol. isopentadecanoyl-phosphatidate cytidylyltransferase, encoded by Photobacterium_phosphoreum_S48_bc43__testmultiplegenomes.RAST.CDS.2894 or Photobacterium_phosphoreum_S48_bc43__testmultiplegenomes.RAST.CDS.2895.
- 1,2-Diisotetradecanoyl-sn-glycerol + ATP -> ADP + H+ + 1,2-diisotetradecanoyl-sn-glycerol 3-phosphate (12-methyl-tridecanoyl, iso-C14) in the cytosol. isotetradecanoyl-Diacylglycerol kinase, encoded by Photobacterium_phosphoreum_S48_bc43__testmultiplegenomes.RAST.CDS.3425.
- CTP + H+ + 1,2-diisotetradecanoyl-sn-glycerol 3-phosphate (12-methyl-tridecanoyl, iso-C14) -> CDP-1,2-diisotetradecanoylglycerol (12-methyl-tridecanoyl, iso-C14) + Diphosphate in the cytosol. isotetradecanoyl-phosphatidate cytidylyltransferase, encoded by Photobacterium_phosphoreum_S48_bc43__testmultiplegenomes.RAST.CDS.2894 or Photobacterium_phosphoreum_S48_bc43__testmultiplegenomes.RAST.CDS.2895.
- 1-Acyl-sn-glycero-3-phosphoethanolamine (n-C12:0) + H2O -> laurate + sn-Glycero-3-phosphoethanolamine + H+ in the cytosol. Lysophospholipase L1 (2-acylglycerophosphoethanolamine, n-C12:0), encoded by Photobacterium_phosphoreum_S48_bc43__testmultiplegenomes.RAST.CDS.3827 or Photobacterium_phosphoreum_S48_bc43__testmultiplegenomes.RAST.CDS.58 or Photobacterium_phosphoreum_S48_bc43__testmultiplegenomes.RAST.CDS.3828.
- sn-Glycero-3-phosphoethanolamine + H2O -> Ethanolamine + Glycerol 3-phosphate + H+ in the cytosol. Glycerophosphodiester phosphodiesterase (Glycerophosphoethanolamine) (EC 3.1.4.2, 3.1.4.46), encoded by Photobacterium_phosphoreum_S48_bc43__testmultiplegenomes.RAST.CDS.4553.
- 1-Acyl-sn-glycero-3-phosphoethanolamine (n-C14:0) + H2O -> sn-Glycero-3-phosphoethanolamine + H+ + tetradecanoate (n-C14:0) in the cytosol. Lysophospholipase L1 (2-acylglycerophosphoethanolamine, n-C14:0), encoded by Photobacterium_phosphoreum_S48_bc43__testmultiplegenomes.RAST.CDS.3827 or Photobacterium_phosphoreum_S48_bc43__testmultiplegenomes.RAST.CDS.58 or Photobacterium_phosphoreum_S48_bc43__testmultiplegenomes.RAST.CDS.3828.
- 1-Acyl-sn-glycero-3-phosphoethanolamine (n-C14:1) + H2O -> sn-Glycero-3-phosphoethanolamine + H+ + tetradecenoate (n-C14:1) in the cytosol. Lysophospholipase L1 (2-acylglycerophosphoethanolamine, n-C14:1), encoded by Photobacterium_phosphoreum_S48_bc43__testmultiplegenomes.RAST.CDS.3828 or Photobacterium_phosphoreum_S48_bc43__testmultiplegenomes.RAST.CDS.3827 or Photobacterium_phosphoreum_S48_bc43__testmultiplegenomes.RAST.CDS.58.
- 1-Acyl-sn-glycero-3-phosphoethanolamine (n-C16:0) + H2O -> sn-Glycero-3-phosphoethanolamine + H+ + Hexadecanoate (n-C16:0) in the cytosol. Lysophospholipase L1 (2-acylglycerophosphoethanolamine, n-C16:0), encoded by Photobacterium_phosphoreum_S48_bc43__testmultiplegenomes.RAST.CDS.3827 or Photobacterium_phosphoreum_S48_bc43__testmultiplegenomes.RAST.CDS.58 or Photobacterium_phosphoreum_S48_bc43__testmultiplegenomes.RAST.CDS.3828.
- 1-Acyl-sn-glycero-3-phosphoethanolamine (n-C16:1) + H2O -> sn-Glycero-3-phosphoethanolamine + H+ + Hexadecenoate (n-C16:1) in the cytosol. Lysophospholipase L1 (2-acylglycerophosphoethanolamine, n-C16:1), encoded by Photobacterium_phosphoreum_S48_bc43__testmultiplegenomes.RAST.CDS.3827 or Photobacterium_phosphoreum_S48_bc43__testmultiplegenomes.RAST.CDS.58 or Photobacterium_phosphoreum_S48_bc43__testmultiplegenomes.RAST.CDS.3828.
- 1-Acyl-sn-glycero-3-phosphoglycerol (n-C12:0) + H2O -> laurate + Glycerophosphoglycerol + H+ in the cytosol. Lysophospholipase L1 (2-acylglycerophosphoglycerol, n-C12:0), encoded by Photobacterium_phosphoreum_S48_bc43__testmultiplegenomes.RAST.CDS.3827 or Photobacterium_phosphoreum_S48_bc43__testmultiplegenomes.RAST.CDS.58 or Photobacterium_phosphoreum_S48_bc43__testmultiplegenomes.RAST.CDS.3828.
- Glycerophosphoglycerol + H2O -> Glycerol 3-phosphate + Glycerol + H+ in the cytosol. Glycerophosphodiester phosphodiesterase (Glycerophosphoglycerol) (EC 3.1.4.46), encoded by Photobacterium_phosphoreum_S48_bc43__testmultiplegenomes.RAST.CDS.4553.
- 1-Acyl-sn-glycero-3-phosphoglycerol (n-C14:0) + H2O -> Glycerophosphoglycerol + H+ + tetradecanoate (n-C14:0) in the cytosol. Lysophospholipase L1 (2-acylglycerophosphoglycerol, n-C14:0), encoded by Photobacterium_phosphoreum_S48_bc43__testmultiplegenomes.RAST.CDS.58 or Photobacterium_phosphoreum_S48_bc43__testmultiplegenomes.RAST.CDS.3827 or Photobacterium_phosphoreum_S48_bc43__testmultiplegenomes.RAST.CDS.3828.
- 1-Acyl-sn-glycero-3-phosphoglycerol (n-C14:1) + H2O -> Glycerophosphoglycerol + H+ + tetradecenoate (n-C14:1) in the cytosol. Lysophospholipase L1 (2-acylglycerophosphoglycerol, n-C14:1), encoded by Photobacterium_phosphoreum_S48_bc43__testmultiplegenomes.RAST.CDS.58 or Photobacterium_phosphoreum_S48_bc43__testmultiplegenomes.RAST.CDS.3827 or Photobacterium_phosphoreum_S48_bc43__testmultiplegenomes.RAST.CDS.3828.
- 1-Acyl-sn-glycero-3-phosphoglycerol (n-C16:0) + H2O -> Glycerophosphoglycerol + H+ + Hexadecanoate (n-C16:0) in the cytosol. Lysophospholipase L1 (2-acylglycerophosphoglycerol, n-C16:0), encoded by Photobacterium_phosphoreum_S48_bc43__testmultiplegenomes.RAST.CDS.3828 or Photobacterium_phosphoreum_S48_bc43__testmultiplegenomes.RAST.CDS.58 or Photobacterium_phosphoreum_S48_bc43__testmultiplegenomes.RAST.CDS.3827.
- 1-Acyl-sn-glycero-3-phosphoglycerol (n-C16:1) + H2O -> Glycerophosphoglycerol + H+ + Hexadecenoate (n-C16:1) in the cytosol. Lysophospholipase L1 (2-acylglycerophosphoglycerol, n-C16:1), encoded by Photobacterium_phosphoreum_S48_bc43__testmultiplegenomes.RAST.CDS.3827 or Photobacterium_phosphoreum_S48_bc43__testmultiplegenomes.RAST.CDS.58 or Photobacterium_phosphoreum_S48_bc43__testmultiplegenomes.RAST.CDS.3828.
- 1-Acyl-sn-glycero-3-phosphoglycerol (n-C18:0) + H2O -> Glycerophosphoglycerol + H+ + octadecanoate (n-C18:0) in the cytosol. Lysophospholipase L1 (2-acylglycerophosphoglycerol, n-C18:0), encoded by Photobacterium_phosphoreum_S48_bc43__testmultiplegenomes.RAST.CDS.3827 or Photobacterium_phosphoreum_S48_bc43__testmultiplegenomes.RAST.CDS.58 or Photobacterium_phosphoreum_S48_bc43__testmultiplegenomes.RAST.CDS.3828.
- 1-Acyl-sn-glycero-3-phosphoglycerol (n-C18:1) + H2O -> Glycerophosphoglycerol + H+ + octadecenoate (n-C18:1) in the cytosol. Lysophospholipase L1 (2-acylglycerophosphoglycerol, n-C18:1), encoded by Photobacterium_phosphoreum_S48_bc43__testmultiplegenomes.RAST.CDS.3828 or Photobacterium_phosphoreum_S48_bc43__testmultiplegenomes.RAST.CDS.58 or Photobacterium_phosphoreum_S48_bc43__testmultiplegenomes.RAST.CDS.3827.
- 2-dodecanoyl-sn-glycerol 3-phosphate + H2O -> laurate + Glycerol 3-phosphate + 2 H+ in the cytosol. Lysophospholipase L2 (2-acylglycerophosphotidate, n-C12:0) (EC 3.1.1.5), encoded by Photobacterium_phosphoreum_S48_bc43__testmultiplegenomes.RAST.CDS.3828 or Photobacterium_phosphoreum_S48_bc43__testmultiplegenomes.RAST.CDS.58 or Photobacterium_phosphoreum_S48_bc43__testmultiplegenomes.RAST.CDS.3827.
- 2-tetradecanoyl-sn-glycerol 3-phosphate + H2O -> Glycerol 3-phosphate + 2 H+ + tetradecanoate (n-C14:0) in the cytosol. Lysophospholipase L2 (2-acylglycerophosphotidate, n-C14:0) (EC 3.1.1.5), encoded by Photobacterium_phosphoreum_S48_bc43__testmultiplegenomes.RAST.CDS.3828 or Photobacterium_phosphoreum_S48_bc43__testmultiplegenomes.RAST.CDS.58 or Photobacterium_phosphoreum_S48_bc43__testmultiplegenomes.RAST.CDS.3827.
- 2-tetradec-7-enoyl-sn-glycerol 3-phosphate + H2O -> Glycerol 3-phosphate + 2 H+ + tetradecenoate (n-C14:1) in the cytosol. Lysophospholipase L2 (2-acylglycerophosphotidate, n-C14:1) (EC 3.1.1.5), encoded by Photobacterium_phosphoreum_S48_bc43__testmultiplegenomes.RAST.CDS.3827 or Photobacterium_phosphoreum_S48_bc43__testmultiplegenomes.RAST.CDS.58 or Photobacterium_phosphoreum_S48_bc43__testmultiplegenomes.RAST.CDS.3828.
- 2-hexadecanoyl-sn-glycerol 3-phosphate + H2O -> Glycerol 3-phosphate + 2 H+ + Hexadecanoate (n-C16:0) in the cytosol. Lysophospholipase L2 (2-acylglycerophosphotidate, n-C16:0) (EC 3.1.1.5), encoded by Photobacterium_phosphoreum_S48_bc43__testmultiplegenomes.RAST.CDS.3828 or Photobacterium_phosphoreum_S48_bc43__testmultiplegenomes.RAST.CDS.58 or Photobacterium_phosphoreum_S48_bc43__testmultiplegenomes.RAST.CDS.3827.
- 2-hexadec-9-enoyl-sn-glycerol 3-phosphate + H2O -> Glycerol 3-phosphate + 2 H+ + Hexadecenoate (n-C16:1) in the cytosol. Lysophospholipase L2 (2-acylglycerophosphotidate, n-C16:1), encoded by Photobacterium_phosphoreum_S48_bc43__testmultiplegenomes.RAST.CDS.3828 or Photobacterium_phosphoreum_S48_bc43__testmultiplegenomes.RAST.CDS.58 or Photobacterium_phosphoreum_S48_bc43__testmultiplegenomes.RAST.CDS.3827.
- 2-octadec-11-enoyl-sn-glycerol 3-phosphate + H2O -> Glycerol 3-phosphate + 2 H+ + octadecenoate (n-C18:1) in the cytosol. Lysophospholipase L2 (2-acylglycerophosphotidate, n-C18:1), encoded by Photobacterium_phosphoreum_S48_bc43__testmultiplegenomes.RAST.CDS.3828 or Photobacterium_phosphoreum_S48_bc43__testmultiplegenomes.RAST.CDS.3827 or Photobacterium_phosphoreum_S48_bc43__testmultiplegenomes.RAST.CDS.58.
- 2-Acyl-sn-glycero-3-phosphoethanolamine (n-C12:0) + H2O -> laurate + sn-Glycero-3-phosphoethanolamine + H+ in the cytosol. Lysophospholipase L2 (2-acylglycerophosphoethanolamine, n-C12:0), encoded by Photobacterium_phosphoreum_S48_bc43__testmultiplegenomes.RAST.CDS.58 or Photobacterium_phosphoreum_S48_bc43__testmultiplegenomes.RAST.CDS.3827 or Photobacterium_phosphoreum_S48_bc43__testmultiplegenomes.RAST.CDS.3828.
- 2-Acyl-sn-glycero-3-phosphoethanolamine (n-C14:0) + H2O -> sn-Glycero-3-phosphoethanolamine + H+ + tetradecanoate (n-C14:0) in the cytosol. Lysophospholipase L2 (2-acylglycerophosphoethanolamine, n-C14:0), encoded by Photobacterium_phosphoreum_S48_bc43__testmultiplegenomes.RAST.CDS.3828 or Photobacterium_phosphoreum_S48_bc43__testmultiplegenomes.RAST.CDS.3827 or Photobacterium_phosphoreum_S48_bc43__testmultiplegenomes.RAST.CDS.58.
- 2-Acyl-sn-glycero-3-phosphoethanolamine (n-C14:1) + H2O -> sn-Glycero-3-phosphoethanolamine + H+ + tetradecenoate (n-C14:1) in the cytosol. Lysophospholipase L2 (2-acylglycerophosphoethanolamine, n-C14:1), encoded by Photobacterium_phosphoreum_S48_bc43__testmultiplegenomes.RAST.CDS.3827 or Photobacterium_phosphoreum_S48_bc43__testmultiplegenomes.RAST.CDS.58 or Photobacterium_phosphoreum_S48_bc43__testmultiplegenomes.RAST.CDS.3828.
- 2-Acyl-sn-glycero-3-phosphoethanolamine (n-C16:0) + H2O -> sn-Glycero-3-phosphoethanolamine + H+ + Hexadecanoate (n-C16:0) in the cytosol. Lysophospholipase L2 (2-acylglycerophosphoethanolamine, n-C16:0) (EC 3.1.1.5), encoded by Photobacterium_phosphoreum_S48_bc43__testmultiplegenomes.RAST.CDS.3827 or Photobacterium_phosphoreum_S48_bc43__testmultiplegenomes.RAST.CDS.58 or Photobacterium_phosphoreum_S48_bc43__testmultiplegenomes.RAST.CDS.3828.
- 2-Acyl-sn-glycero-3-phosphoethanolamine (n-C16:1) + H2O -> sn-Glycero-3-phosphoethanolamine + H+ + Hexadecenoate (n-C16:1) in the cytosol. Lysophospholipase L2 (2-acylglycerophosphoethanolamine, n-C16:1), encoded by Photobacterium_phosphoreum_S48_bc43__testmultiplegenomes.RAST.CDS.58 or Photobacterium_phosphoreum_S48_bc43__testmultiplegenomes.RAST.CDS.3827 or Photobacterium_phosphoreum_S48_bc43__testmultiplegenomes.RAST.CDS.3828.
- 2-Acyl-sn-glycero-3-phosphoethanolamine (n-C18:0) + H2O -> sn-Glycero-3-phosphoethanolamine + H+ + octadecanoate (n-C18:0) in the cytosol. Lysophospholipase L2 (2-acylglycerophosphoethanolamine, n-C18:0) (EC 3.1.1.5), encoded by Photobacterium_phosphoreum_S48_bc43__testmultiplegenomes.RAST.CDS.58 or Photobacterium_phosphoreum_S48_bc43__testmultiplegenomes.RAST.CDS.3827 or Photobacterium_phosphoreum_S48_bc43__testmultiplegenomes.RAST.CDS.3828.
- 2-Acyl-sn-glycero-3-phosphoethanolamine (n-C18:1) + H2O -> sn-Glycero-3-phosphoethanolamine + H+ + octadecenoate (n-C18:1) in the cytosol. Lysophospholipase L2 (2-acylglycerophosphoethanolamine, n-C18:1), encoded by Photobacterium_phosphoreum_S48_bc43__testmultiplegenomes.RAST.CDS.3827 or Photobacterium_phosphoreum_S48_bc43__testmultiplegenomes.RAST.CDS.58 or Photobacterium_phosphoreum_S48_bc43__testmultiplegenomes.RAST.CDS.3828.
- 2-Acyl-sn-glycero-3-phosphoglycerol (n-C12:0) + H2O -> laurate + Glycerophosphoglycerol + H+ in the cytosol. Lysophospholipase L2 (2-acylglycerophosphoglycerol, n-C12:0), encoded by Photobacterium_phosphoreum_S48_bc43__testmultiplegenomes.RAST.CDS.58 or Photobacterium_phosphoreum_S48_bc43__testmultiplegenomes.RAST.CDS.3827 or Photobacterium_phosphoreum_S48_bc43__testmultiplegenomes.RAST.CDS.3828.
- 2-Acyl-sn-glycero-3-phosphoglycerol (n-C14:0) + H2O -> Glycerophosphoglycerol + H+ + tetradecanoate (n-C14:0) in the cytosol. Lysophospholipase L2 (2-acylglycerophosphoglycerol, n-C14:0), encoded by Photobacterium_phosphoreum_S48_bc43__testmultiplegenomes.RAST.CDS.3828 or Photobacterium_phosphoreum_S48_bc43__testmultiplegenomes.RAST.CDS.58 or Photobacterium_phosphoreum_S48_bc43__testmultiplegenomes.RAST.CDS.3827.
- 2-Acyl-sn-glycero-3-phosphoglycerol (n-C14:1) + H2O -> Glycerophosphoglycerol + H+ + tetradecenoate (n-C14:1) in the cytosol. Lysophospholipase L2 (2-acylglycerophosphoglycerol, n-C14:1), encoded by Photobacterium_phosphoreum_S48_bc43__testmultiplegenomes.RAST.CDS.3828 or Photobacterium_phosphoreum_S48_bc43__testmultiplegenomes.RAST.CDS.3827 or Photobacterium_phosphoreum_S48_bc43__testmultiplegenomes.RAST.CDS.58.
- 2-Acyl-sn-glycero-3-phosphoglycerol (n-C16:0) + H2O -> Glycerophosphoglycerol + H+ + Hexadecanoate (n-C16:0) in the cytosol. Lysophospholipase L2 (2-acylglycerophosphoglycerol, n-C16:0), encoded by Photobacterium_phosphoreum_S48_bc43__testmultiplegenomes.RAST.CDS.3827 or Photobacterium_phosphoreum_S48_bc43__testmultiplegenomes.RAST.CDS.58 or Photobacterium_phosphoreum_S48_bc43__testmultiplegenomes.RAST.CDS.3828.
- 2-Acyl-sn-glycero-3-phosphoglycerol (n-C16:1) + H2O -> Glycerophosphoglycerol + H+ + Hexadecenoate (n-C16:1) in the cytosol. Lysophospholipase L2 (2-acylglycerophosphoglycerol, n-C16:1), encoded by Photobacterium_phosphoreum_S48_bc43__testmultiplegenomes.RAST.CDS.3828 or Photobacterium_phosphoreum_S48_bc43__testmultiplegenomes.RAST.CDS.3827 or Photobacterium_phosphoreum_S48_bc43__testmultiplegenomes.RAST.CDS.58.
- 2-Acyl-sn-glycero-3-phosphoglycerol (n-C18:0) + H2O -> Glycerophosphoglycerol + H+ + octadecanoate (n-C18:0) in the cytosol. Lysophospholipase L2 (2-acylglycerophosphoglycerol, n-C18:0), encoded by Photobacterium_phosphoreum_S48_bc43__testmultiplegenomes.RAST.CDS.3828 or Photobacterium_phosphoreum_S48_bc43__testmultiplegenomes.RAST.CDS.3827 or Photobacterium_phosphoreum_S48_bc43__testmultiplegenomes.RAST.CDS.58.
- 2-Acyl-sn-glycero-3-phosphoglycerol (n-C18:1) + H2O -> Glycerophosphoglycerol + H+ + octadecenoate (n-C18:1) in the cytosol. Lysophospholipase L2 (2-acylglycerophosphoglycerol, n-C18:1), encoded by Photobacterium_phosphoreum_S48_bc43__testmultiplegenomes.RAST.CDS.3828 or Photobacterium_phosphoreum_S48_bc43__testmultiplegenomes.RAST.CDS.3827 or Photobacterium_phosphoreum_S48_bc43__testmultiplegenomes.RAST.CDS.58.
- Acetoacetyl-ACP + CO2 + CoA -> Acetyl-CoA + H+ + Malonyl-[acyl-carrier protein] in the cytosol. Malonyl-ACP synthase, encoded by Photobacterium_phosphoreum_S48_bc43__testmultiplegenomes.RAST.CDS.2422.